Organism: Sphingomonas gellani. Proteins placed by automatic annotation (unreviewed entries).

Sub-pathway: XMP from IMP
Step 1 of 1: IMP dehydrogenase (EC 1.1.1.205). Genes: guaB (SAMN05192583_0826, A0A1H7ZRP2)
  IMP + NAD(+) + H2O = XMP + NADH + H(+) [RHEA:11708]

Pathway: XMP biosynthesis via de novo pathway (purine metabolism) in Sphingomonas gellani.
